Urea degradation in Dermatophilus congolensis

Class: Nitrogen metabolism. Proteins placed by automatic annotation (unreviewed entries).

Sub-pathway: CO(2) and NH(3) from urea (urease route)
Step 1 of 1: urease (EC 3.5.1.5). Genes: ureB (SAMEA4475696_00390, A0A239V7Z3), ureA (SAMEA4475696_00391, A0A239V814), ureC (SAMEA4475696_00389, A0A239V907)
  urea + 2 H2O + H(+) = hydrogencarbonate + 2 NH4(+) [RHEA:20557]
